One subsystem of EMBL GEMs Gallaecimonas xiamenensis 3 C 1, a genome-scale metabolic model of Gallaecimonas xiamenensis 3 C 1: 6 reactions and 5 genes.
The model file names no subsystems; reactions are grouped by the subsystem or pathway that their identifiers have in BiGG, VMH, KEGG or MetaCyc, so a group may be only a fragment of its pathway.

1. Lysine oxygenase, EC 1.13.12.2
   L-Lysine + O2 => CO2 + H+ + H2O + 5-Aminopentanamide  (cytosol)
   Genes: WP_035481183.1

2. APENTAMAH, EC 3.5.1.30
   H2O + 5-Aminopentanamide => 5-Aminopentanoate + Ammonia  (cytosol)
   Genes: WP_008484029.1

3. 5-aminopentanoate:2-oxoglutarate aminotransferase, EC 2.6.1.48
   2-Oxoglutarate + 5-Aminopentanoate <=> L-Glutamate + 5-Oxopentanoate  (cytosol)

4. Glutarate-semialdehyde:NAD+ oxidoreductase, EC 1.2.1.20
   H2O + Nicotinamide adenine dinucleotide + 5-Oxopentanoate => 2 H+ + Nicotinamide adenine dinucleotide - reduced + Glutarate  (cytosol)
   Genes: WP_008482769.1 or WP_008485405.1

5. Glutaryl-CoA synthetase, EC 6.2.1.6
   ATP + Coenzyme A + Glutarate => ADP + Phosphate + Glutaryl-CoA  (cytosol)
   Genes: WP_008485299.1

6. Glutaryl-CoA dehydrogenase (citosol), EC 1.3.99.7
   Flavin adenine dinucleotide oxidized + H+ + Glutaryl-CoA => Crotonoyl-CoA + CO2 + Flavin adenine dinucleotide reduced  (cytosol)

Subsystem: Lysine metabolism